Organism: Brassica rapa
Source: MapMan bin assignment (PLAZA 5.0)

Genes assigned to this bin (1):
- BraA09t40483Z

MapMan bin: RNA processing > organelle machinery > RNA modification > C-to-U RNA editing > PPR-type RNA editing factor activities > RNA editing factor (OTP84)
Identifier: 16.11.3.3.4.49
Parent bin: RNA processing > organelle machinery > RNA modification > C-to-U RNA editing > PPR-type RNA editing factor activities
